# Cysteine and methionine metabolism - Meiothermus ruber DSM 1279
KEGG pathway mre00270
Organism: Meiothermus ruber DSM 1279 (Prokaryotes > Bacteria > Deinococcota > Meiothermus)
Derived from the reference map by orthology, which does not show that the pathway is active here.
Class: Metabolism > Amino acid metabolism

[Methionine biosynthesis, aspartate => homoserine => methionine (module M00017, complete in this genome)]
1) L-Aspartate => 4-Phospho-L-aspartate. ATP + L-Aspartate <=> ADP + 4-Phospho-L-aspartate (R00480, EC 2.7.2.4). Catalysed by aspartate kinase: K649_04520.
2) 4-Phospho-L-aspartate => L-Aspartate 4-semialdehyde. L-Aspartate 4-semialdehyde + Orthophosphate + NADP+ <=> 4-Phospho-L-aspartate + NADPH + H+ (R02291, EC 1.2.1.11). Catalysed by aspartate-semialdehyde dehydrogenase: K649_14355.
3) L-Aspartate 4-semialdehyde <=> L-Homoserine. L-Homoserine + NAD+ <=> L-Aspartate 4-semialdehyde + NADH + H+ (R01773, EC 1.1.1.3). Catalysed by homoserine dehydrogenase: K649_10530. Alternatively: L-Homoserine + NADP+ <=> L-Aspartate 4-semialdehyde + NADPH + H+ (R01775, EC 1.1.1.3). Catalysed by homoserine dehydrogenase: K649_10530.
4) L-Homoserine <=> O-Succinyl-L-homoserine. Succinyl-CoA + L-Homoserine <=> CoA + O-Succinyl-L-homoserine (R01777, EC 2.3.1.46). Catalysed by homoserine O-acetyltransferase/O-succinyltransferase: K649_14015.
5) O-Succinyl-L-homoserine => L-Cystathionine. O-Succinyl-L-homoserine + L-Cysteine <=> L-Cystathionine + Succinate (R03260, EC 2.5.1.48). Catalysed by cystathionine gamma-synthase: K649_06865.
6) From the product of step 3: L-Homoserine => O-Phospho-L-homoserine. ATP + L-Homoserine <=> ADP + O-Phospho-L-homoserine (R01771, EC 2.7.1.39). Catalysed by homoserine kinase: K649_12290.
7) O-Phospho-L-homoserine => L-Cystathionine. Reaction R13363. No gene is listed for this step.
8) L-Cystathionine => L-Homocysteine. L-Cystathionine + H2O <=> L-Homocysteine + Ammonia + Pyruvate (R01286, EC 4.4.1.13). Catalysed by cysteine-S-conjugate beta-lyase: K649_01685.
9) L-Homocysteine => L-Methionine. 5-Methyltetrahydrofolate + L-Homocysteine <=> Tetrahydrofolate + L-Methionine (R00946, EC 2.1.1.13). Catalysed by 5-methyltetrahydrofolate--homocysteine methyltransferase: K649_05340. Alternatively: 5-Methyltetrahydropteroyltri-L-glutamate + L-Homocysteine <=> Tetrahydropteroyltri-L-glutamate + L-Methionine (R04405, EC 2.1.1.14). Catalysed by 5-methyltetrahydropteroyltriglutamate--homocysteine methyltransferase: K649_04475.

[Cysteine biosynthesis, serine => cysteine (module M00021, complete in this genome)]
1) L-Serine <=> O-Acetyl-L-serine. L-Serine + Acetyl-CoA <=> O-Acetyl-L-serine + CoA (R00586, EC 2.3.1.30). Catalysed by serine O-acetyltransferase: K649_03015.
2) O-Acetyl-L-serine + Hydrogen sulfide => L-Cysteine. O-Acetyl-L-serine + Hydrogen sulfide <=> L-Cysteine + Acetate (R00897, EC 2.5.1.47). Catalysed by cysteine synthase: K649_14285.

[Further reactions]
- L-Methionine => S-Adenosyl-L-methionine. Orthophosphate + Diphosphate + S-Adenosyl-L-methionine <=> ATP + L-Methionine + H2O (R00177, EC 2.5.1.6). Catalysed by S-adenosylmethionine synthetase: K649_09325.
- S-Adenosyl-L-methionine => S-Adenosylmethioninamine. S-Adenosyl-L-methionine + H+ <=> S-Adenosylmethioninamine + CO2 (R00178, EC 4.1.1.50). Catalysed by S-adenosylmethionine decarboxylase: K649_09895, K649_14740.
- S-Adenosylmethioninamine => 5'-Methylthioadenosine. S-Adenosylmethioninamine + Putrescine <=> 5'-Methylthioadenosine + Spermidine (R01920, EC 2.5.1.16). Catalysed by spermidine synthase: K649_14735.
- 5'-Methylthioadenosine => S-Methyl-5-thio-D-ribose 1-phosphate. 5'-Methylthioadenosine + Orthophosphate <=> Adenine + S-Methyl-5-thio-D-ribose 1-phosphate (R01402, EC 2.4.2.28). Catalysed by purine-nucleoside/S-methyl-5'-thioadenosine phosphorylase / adenosine deaminase: K649_04375.
- S-Methyl-5-thio-D-ribose 1-phosphate <=> S-Methyl-5-thio-D-ribulose 1-phosphate (R04420, EC 5.3.1.23). Catalysed by methylthioribose-1-phosphate isomerase: K649_04635.
- S-Ribosyl-L-homocysteine => L-Homocysteine. S-Ribosyl-L-homocysteine <=> (S)-4,5-Dihydroxypentane-2,3-dione + L-Homocysteine (R01291, EC 4.4.1.21). Catalysed by S-ribosylhomocysteine lyase: K649_04940.
- Methanethiol => L-Methionine. O-Acetyl-L-homoserine + Methanethiol <=> L-Methionine + Acetate (R00651, EC 2.5.1.49). Catalysed by O-acetylhomoserine (thiol)-lyase: K649_02030, K649_14020.
- S-Methyl-5-thio-D-ribulose 1-phosphate <=> S-Methyl-1-thio-D-xylulose 5-phosphate (R12718, EC 5.3.3.23). Catalysed by S-methyl-5-thioribulose 1-phosphate isomerase: K649_04150.
- S-Methyl-1-thio-D-xylulose 5-phosphate => 1-Deoxy-D-xylulose 5-phosphate. S-Methyl-1-thio-D-xylulose 5-phosphate + Glutathione <=> 1-Deoxy-D-xylulose 5-phosphate + S-(Methylsulfanyl)glutathione (R12946, EC 2.8.4.6). Catalysed by S-methyl-1-thioxylulose 5-phosphate methylthiotransferase: K649_04145.
- L-Homoserine => O-Acetyl-L-homoserine. Acetyl-CoA + L-Homoserine <=> CoA + O-Acetyl-L-homoserine (R01776, EC 2.3.1.31). Catalysed by homoserine O-acetyltransferase/O-succinyltransferase: K649_14015.
- O-Acetyl-L-homoserine => L-Homocysteine. O-Acetyl-L-homoserine + Hydrogen sulfide <=> L-Homocysteine + Acetate (R01287, EC 2.5.1.49). Catalysed by O-acetylhomoserine (thiol)-lyase: K649_02030, K649_14020.
- O-Acetyl-L-homoserine => L-Homocysteine. O-Acetyl-L-homoserine + Thiosulfate + Thioredoxin + H+ <=> L-Homocysteine + Sulfite + Thioredoxin disulfide + Acetate (R02026). Catalysed by cystathionine gamma-synthase: K649_06865; O-acetylhomoserine (thiol)-lyase: K649_02030, K649_14020.
- O-Acetyl-L-homoserine => L-Cystathionine. O-Acetyl-L-homoserine + L-Cysteine <=> L-Cystathionine + Acetate (R03217, EC 2.5.1.48). Catalysed by cystathionine gamma-synthase: K649_06865.
- O-Succinyl-L-homoserine => 2-Oxobutanoate. O-Succinyl-L-homoserine + H2O <=> 2-Oxobutanoate + Succinate + Ammonia (R00999, EC 2.5.1.48). Catalysed by cystathionine gamma-synthase: K649_06865.
- 2-Oxobutanoate <=> (S)-2-Aminobutanoate. (S)-2-Aminobutanoate + 2-Oxoglutarate <=> 2-Oxobutanoate + L-Glutamate (R10991, EC 2.6.1.42). Catalysed by branched-chain amino acid aminotransferase: K649_07540.
- O-Succinyl-L-homoserine => L-Homocysteine. O-Succinyl-L-homoserine + Hydrogen sulfide <=> L-Homocysteine + Succinate (R01288, EC 2.5.1.48). Catalysed by cystathionine gamma-synthase: K649_06865.
- L-Cysteine <=> Pyruvate. L-Cysteine + H2O <=> Hydrogen sulfide + Pyruvate + Ammonia (R00782, EC 4.4.1.13). Catalysed by cysteine-S-conjugate beta-lyase: K649_01685.
- 3-Sulfino-L-alanine => 3-Sulfinylpyruvate. 3-Sulfino-L-alanine + 2-Oxoglutarate <=> 3-Sulfinylpyruvate + L-Glutamate (R02619, EC 2.6.1.1). Catalysed by aspartate aminotransferase: K649_10495.
- Mercaptopyruvate => Pyruvate. Mercaptopyruvate + Thioredoxin <=> Hydrogen sulfide + Pyruvate + Thioredoxin disulfide (R03105, EC 2.8.1.2). Catalysed by thiosulfate/3-mercaptopyruvate sulfurtransferase: K649_07485, K649_04240, K649_00490.
- L-Cysteine <=> Mercaptopyruvate. L-Cysteine + 2-Oxoglutarate <=> Mercaptopyruvate + Glutamate (R00896, EC 2.6.1.1). Catalysed by aspartate aminotransferase: K649_10495.
- L-Cysteate <=> 3-Sulfopyruvate. L-Cysteate + 2-Oxoglutarate <=> 3-Sulfopyruvate + L-Glutamate (R02433, EC 2.6.1.1). Catalysed by aspartate aminotransferase: K649_10495.
- L-Cystine => Thiocysteine. L-Cystine + H2O <=> Pyruvate + Ammonia + Thiocysteine (R02408, EC 4.4.1.13). Catalysed by cysteine-S-conjugate beta-lyase: K649_01685.
- 3-Phosphonooxypyruvate <=> 3-Phospho-D-glycerate. 3-Phospho-D-glycerate + NAD+ <=> 3-Phosphonooxypyruvate + NADH + H+ (R01513, EC 1.1.1.95). Catalysed by D-3-phosphoglycerate dehydrogenase / 2-oxoglutarate reductase: K649_00470.
- O-Phospho-L-serine => L-Cysteine. O-Phospho-L-serine + Hydrogen sulfide <=> L-Cysteine + Orthophosphate (R07274, EC 2.5.1.47). Catalysed by cysteine synthase: K649_14285.
- 1-Aminocyclopropane-1-carboxylate => 2-Oxobutanoate. 1-Aminocyclopropane-1-carboxylate + H2O <=> 2-Oxobutanoate + Ammonia (R00997, EC 3.5.99.7). Catalysed by 1-aminocyclopropane-1-carboxylate deaminase: K649_04345.
- (S)-3-Sulfolactate <=> 3-Sulfopyruvate. (S)-3-Sulfolactate + NAD+ <=> 3-Sulfopyruvate + NADH + H+ (R05693, EC 1.1.1.310). Catalysed by (S)-sulfolactate dehydrogenase: K649_10225.
- (2R)-3-Sulfolactate <=> 3-Sulfopyruvate. (2R)-3-Sulfolactate + NAD+ <=> 3-Sulfopyruvate + NADH + H+ (R07136, EC 1.1.1.37). Catalysed by malate dehydrogenase: K649_04530.
- (2R)-3-Sulfolactate <=> 3-Sulfopyruvate. (2R)-3-Sulfolactate + NADP+ <=> 3-Sulfopyruvate + NADPH + H+ (R07137, EC 1.1.1.338). Catalysed by (2R)-3-sulfolactate dehydrogenase (NADP+): K649_10230.
- (2R)-3-Sulfolactate => HSO3- + Pyruvate. (2R)-3-Sulfolactate <=> Pyruvate + HSO3- (R07633, EC 4.4.1.24). Catalysed by (2R)-sulfolactate sulfo-lyase subunit alpha: K649_10215; (2R)-sulfolactate sulfo-lyase subunit beta: K649_10220.

[Modules complete in this genome]
- Cysteine biosynthesis, serine => cysteine (M00021)
- Methionine biosynthesis, aspartate => homoserine => methionine (M00017)
